# Protein biosynthesis > organelle machinery > plastidial ribosome > large ribosomal subunit proteome > component psRPL9

Organism: Marchantia polymorpha
Source: MapMan bin assignment (PLAZA 5.0)

Genes assigned to this bin (1):
- Mapoly0005s0034

Identifier: 17.7.2.1.7
Parent bin: Protein biosynthesis > organelle machinery > plastidial ribosome > large ribosomal subunit proteome
